One subsystem of 1805475.3 (emmamglass/ProbioticsAndWomensHealth), a genome-scale metabolic model of Bacillus massilinigeriensis: 4 reactions and 6 genes.
The model file names no subsystems; reactions are grouped by the subsystem or pathway that their identifiers have in BiGG, VMH, KEGG or MetaCyc, so a group may be only a fragment of its pathway.
The model names genes by KEGG entries, such as gst:HW35_06620. These are probably homologs, not this organism's own genes.

- 5-Oxopentanoate + H2O + NAD <-> Glutarate + NADH + 2 H+ in the cytosol. glutarate-semialdehyde:NAD+ oxidoreductase (EC 1.2.1.20), encoded by gst:HW35_06620.
- L-Lysine <-> L-beta-Lysine in the cytosol. L-Lysine 2,3-aminomutase (EC 5.4.3.2), encoded by ipo:Ilyop_2505 or bon:A361_18665.
- Acetoacetate + Butyryl-CoA <-> Butyrate + Acetoacetyl-CoA in the cytosol. Butanoyl-CoA:acetoacetate CoA-transferase (EC 2.8.3.9), encoded by baci:B1NLA3E_14075 or bmet:BMMGA3_10155.
- D-Lysine + 2-Oxo acid <-> 2-Oxo-6-aminocaproate + D-Amino acid in the cytosol. D-Lysine:2-oxocarboxylate aminotransferase (EC 2.6.1.21), encoded by apak:AP3564_11335.

Subsystem: Lysine degradation